IHH
Organism: Sus scrofa

Receptors in cell-cell communication lists:
BOC: listed by ConnectomeDB2025; inferred from the human pair; PMID 20519495
CDON: listed by ConnectomeDB2025; inferred from the human pair; PMID 20519495
GPC3: listed by ConnectomeDB2025; inferred from the human pair; PMID 23665349
HHIP: listed by ConnectomeDB2025; inferred from the human pair; PMID 10050855
PTCH1: listed by ConnectomeDB2025; inferred from the human pair; PMID 10050855, 8662546, 9811851
PTCH2: listed by ConnectomeDB2025; inferred from the human pair; PMID 9811851